Thiamine biosynthesis in Jinshanibacter zhutongyuii CF-458

Genome GCF_004295645.1 (Gammaproteobacteria); 8 of 11 orthologous groups present.

- ThiC, 4-amino-2-methyl-5-hydroxymethylpyrimidine (HMP) synthase ThiC (COG0422; EC 4.1.99.17): EKN56_RS17890 (WP_130593047.1, 644 aa)
  5-amino-1-(5-phospho-beta-D-ribosyl)imidazole + S-adenosyl-L-methionine = 4-amino-2-methyl-5-(phosphooxymethyl)pyrimidine + CO + 5'-deoxyadenosine + formate + L-methionine + 3 H(+)
- ThiD, Hydroxymethylpyrimidine/phosphomethylpyrimidine kinase (COG0351; EC 2.7.1.49;EC 2.7.4.7): EKN56_RS17295 (WP_130592950.1, 265 aa)
  4-amino-5-hydroxymethyl-2-methylpyrimidine + ATP = 4-amino-2-methyl-5-(phosphooxymethyl)pyrimidine + ADP + H(+); 4-amino-2-methyl-5-(phosphooxymethyl)pyrimidine + ATP = 4-amino-2-methyl-5-(diphosphooxymethyl)pyrimidine + ADP
- ThiS, Sulfur carrier protein ThiS (COG2104): EKN56_RS17905 (WP_130593050.1, 66 aa)
- ThiE, Thiamine monophosphate synthase (COG0352; EC 2.5.1.3): EKN56_RS17895 (WP_130593048.1, 222 aa)
  (1) 2-[(2R,5Z)-2-carboxy-4-methylthiazol-5(2H)-ylidene]ethyl phosphate + 4-amino-2-methyl-5-(diphosphooxymethyl)pyrimidine + 2 H(+) = thiamine phosphate + CO2 + diphosphate. (2) 2-(2-carboxy-4-methylthiazol-5-yl)ethyl phosphate + 4-amino-2-methyl-5-(diphosphooxymethyl)pyrimidine + 2 H(+) = thiamine phosphate + CO2 + diphosphate. (3) 4-methyl-5-(2-phosphooxyethyl)-thiazole + 4-amino-2-methyl-5-(diphosphooxymethyl)pyrimidine + H(+) = thiamine phosphate + diphosphate
- ThiI, Adenylyl- and sulfurtransferase ThiI (COG0301; EC 2.8.1.4): EKN56_RS04530 (WP_130590714.1, 484 aa)
  [ThiI sulfur-carrier protein]-S-sulfanyl-L-cysteine + a uridine in tRNA + 2 reduced [2Fe-2S]-[ferredoxin] + ATP + H(+) = [ThiI sulfur-carrier protein]-L-cysteine + a 4-thiouridine in tRNA + 2 oxidized [2Fe-2S]-[ferredoxin] + AMP + diphosphate
- ThiG, Thiazole synthase ThiGH, ThiG subunit (COG2022; EC 2.8.1.10): EKN56_RS17910 (WP_130593051.1, 262 aa)
  [ThiS sulfur-carrier protein]-C-terminal-Gly-aminoethanethioate + 2-iminoacetate + 1-deoxy-D-xylulose 5-phosphate = [ThiS sulfur-carrier protein]-C-terminal Gly-Gly + 2-[(2R,5Z)-2-carboxy-4-methylthiazol-5(2H)-ylidene]ethyl phosphate + 2 H2O + H(+)
- ThiL, Thiamine monophosphate kinase (COG0611; EC 2.7.4.16): EKN56_RS04505 (WP_130590710.1, 323 aa)
  thiamine phosphate + ATP = thiamine diphosphate + ADP
- ThiM, Hydroxyethylthiazole kinase (COG2145; EC 2.7.1.50): EKN56_RS17300 (WP_130592951.1, 271 aa)
  5-(2-hydroxyethyl)-4-methylthiazole + ATP = 4-methyl-5-(2-phosphooxyethyl)-thiazole + ADP + H(+)
Not found in this genome: ThiH (COG1060), ThiN (COG1564), ThiR (COG1992)
